Xylella fastidiosa subsp. multiplex XYL1968/18

Carbohydrate-active enzymes of this genome, by CAZy family (locus or protein name [GenBank protein]).
Taxonomy ID: 644357
Lineage: cellular organisms; Bacteria; Pseudomonadati; Pseudomonadota; Gammaproteobacteria; Lysobacterales; Lysobacteraceae; Xylella; Xylella fastidiosa
Glycoside Hydrolases (GH) in 31 proteins; GlycosylTransferases (GT) in 28 proteins; Carbohydrate Esterases (CE) in 2 proteins; Carbohydrate-Binding Modules (CBM) in 5 proteins

GH3 (5): ACN28O_07085 (NagZ) [XPR52262.1]; ACN28O_08635 [XPR52540.1]; ACN28O_11025 (fragment) [XPR52941.1]; ACN28O_02835 (BglX) [XPR53652.1]; ACN28O_11030 (fragment) [XPR52942.1]
GH5 (1): ACN28O_06135 [XPR52096.1]
GH5+CBM2 (1): ACN28O_11155 [XPR52965.1]
GH5+CBM63 (1): ACN28O_11185 [XPR52970.1]
GH6+CBM2 (1): ACN28O_05060 [XPR54292.1]
GH18 (1): ACN28O_11010 [XPR52940.1]
GH23 (2): ACN28O_05630 [XPR54301.1]; ACN28O_03770 [XPR53821.1]
GH24 (9): ACN28O_11675 [XPR53051.1]; ACN28O_09655 [XPR52714.1]; ACN28O_07895 [XPR52406.1]; ACN28O_03165 [XPR53709.1]; ACN28O_03905 [XPR53841.1]; ACN28O_01910 [XPR53488.1]; ACN28O_10415 [XPR52841.1]; ACN28O_02630 (fragment) [XPR53617.1]; ACN28O_08460 [XPR52512.1]
GH25 (1): ACN28O_07210 (fragment) [XPR54324.1]
GH28 (1): ACN28O_07590 [XPR52347.1]
GH29 (2): ACN28O_00380 [XPR53241.1]; ACN28O_06160 [XPR54311.1]
GH35 (1): ACN28O_11050 [XPR52946.1]
GH92 (1): ACN28O_11045 [XPR52945.1]
GH103 (1): ACN28O_10755 (MltB) [XPR52898.1]
GH125 (1): ACN28O_11040 [XPR52944.1]
GH144 (1): ACN28O_07485 [XPR52329.1]
GH186 (1): ACN28O_06035 [XPR54211.1]
GT2 (7): ACN28O_02355 [XPR53568.1]; ACN28O_00710 [XPR53295.1]; ACN28O_06820 [XPR52216.1]; ACN28O_10165 (MdoH) [XPR52796.1]; ACN28O_08780 [XPR52562.1]; ACN28O_10110 [XPR52787.1]; ACN28O_10115 [XPR52788.1]
GT4 (5): ACN28O_04835 [XPR54007.1]; ACN28O_10870 [XPR52916.1]; ACN28O_10840 [XPR52911.1]; ACN28O_00360 [XPR53238.1]; ACN28O_07120 [XPR52268.1]
GT4+GT4 (2): ACN28O_02375 [XPR53572.1]; ACN28O_10830 [XPR52909.1]
GT9 (1): ACN28O_10635 [XPR52877.1]
GT19 (1): ACN28O_01670 (LpxB) [XPR53451.1]
GT26 (1): ACN28O_07105 [XPR52266.1]
GT28 (1): ACN28O_11235 (MurG) [XPR52979.1]
GT30 (1): ACN28O_00375 (WaaA) [XPR54225.1]
GT51 (4): ACN28O_10845 (MrcB) [XPR54379.1]; ACN28O_03410 [XPR53754.1]; ACN28O_06665 (PbpC) [XPR52185.1]; ACN28O_10065 (MtgA) [XPR52781.1]
GT70 (1): ACN28O_07110 [XPR54321.1]
GT119 (2): ACN28O_05440 (RodA) [XPR54110.1]; ACN28O_11240 (FtsW) [XPR52980.1]
GT121 (2): ACN28O_00365 [XPR53239.1]; ACN28O_08775 [XPR52561.1]
CE9 (1): ACN28O_04815 (NagA) [XPR54003.1]
CE11 (1): ACN28O_11205 (LpxC) [XPR52974.1]
CBM50 (2): ACN28O_03695 [XPR53807.1]; ACN28O_10970 [XPR52934.1]